L-cysteine biosynthesis in Ferroacidibacillus organovorans

Class: Amino-acid biosynthesis. Proteins placed by automatic annotation (unreviewed entries).

Sub-pathway: L-cysteine from L-serine
Step 1 of 2: serine O-acetyltransferase (EC 2.3.1.30). Genes: ATW55_13735 (A0A101XPC0), B2M26_14745 (A0A1V4EPP2)
  L-serine + acetyl-CoA = O-acetyl-L-serine + CoA [RHEA:24560]
Step 2 of 2: cysteine synthase (EC 2.5.1.47). Genes: ATW55_00805 (A0A101XRX0), ATW55_03600 (A0A117SY04), B2M26_14235 (A0A162UQW1), B2M26_10730 (A0A1V4ES11)
  O-acetyl-L-serine + hydrogen sulfide = L-cysteine + acetate [RHEA:14829]
